AGORA2 Rudanella lutea DSM 19387: ROS detoxification
Organism: Rudanella lutea DSM 19387
3 reactions and 9 genes.

1. Superoxide Dismutase (SPODM), EC 1.15.1.1
   2 H+ + 2 superoxide -> Hydrogen peroxide + O2  (cytosol)
   Genes: g.29244.CDS.4041 or g.29244.CDS.3396

2. hydrogen peroxide reductase (thioredoxin) (THIORDXi), EC 1.11.1.7
   Hydrogen peroxide + Reduced thioredoxin -> 2 H2O + Oxidized thioredoxin  (cytosol)
   Genes: g.29244.CDS.3059 or g.29244.CDS.1665 or g.29244.CDS.4005

3. Hydrogen-Peroxide:Hydrogen-Peroxide Oxidoreductase Ec:1.11.1.6 (r0010)
   2 Hydrogen peroxide -> 2 H2O + O2  (cytosol)
   Genes: (g.29244.CDS.4357 or g.29244.CDS.896 or g.29244.CDS.3540 or g.29244.CDS.384) or (g.29244.CDS.4357 or g.29244.CDS.896 or g.29244.CDS.3540 or g.29244.CDS.384)